293424.4 (emmamglass/bacterialvaginosis_interactions): genome-scale metabolic model of uncultured Gardnerella sp.
File 293424.4.sbml in the GitHub repository emmamglass/bacterialvaginosis_interactions.

The model has 741 reactions, 787 metabolites and 350 genes. Metabolites by compartment: cytosol 710, extracellular 77.
The model file names no subsystems; reactions are grouped by the subsystem or pathway that their identifiers have in BiGG, VMH, KEGG or MetaCyc, so a group may be only a fragment of its pathway.

Subsystems (reactions, genes):
- Reactions with no subsystem: 95, 40
- Exchange and demand reactions: 78, 0
- Transport: 68, 0
- Purine metabolism: 65, 49
- Pyrimidine metabolism: 40, 33
- Fatty acid biosynthesis: 33, 5
- Glycolysis / Gluconeogenesis: 16, 21
- Arginine and proline metabolism: 15, 9
- Phenylalanine, tyrosine and tryptophan biosynthesis: 14, 12
- Pentose phosphate pathway: 13, 17
- Cysteine and methionine metabolism: 12, 14
- Nicotinate and nicotinamide metabolism: 11, 11
- One carbon pool by folate: 11, 7
- Glycine, serine and threonine metabolism: 10, 11
- Amino sugar and nucleotide sugar metabolism: 10, 8
- Folate biosynthesis: 10, 6
- Starch and sucrose metabolism: 9, 13
- Terpenoid backbone biosynthesis: 9, 6
- Peptidoglycan biosynthesis: 8, 8
- Thiamine metabolism: 8, 7
- Pantothenate and CoA biosynthesis: 8, 5
- Drug metabolism - other enzymes: 7, 7
- Porphyrin and chlorophyll metabolism: 7, 8
- Alanine, aspartate and glutamate metabolism: 7, 11
- Glycerophospholipid metabolism: 7, 6
- Phenylalanine metabolism: 5, 8
- Tyrosine metabolism: 5, 5
- Galactose metabolism: 5, 12
- Glycerolipid metabolism: 5, 7
- Sphingolipid metabolism: 5, 6
- Valine, leucine and isoleucine degradation: 5, 4
- Streptomycin biosynthesis: 4, 5
- Chloroalkane and chloroalkene degradation: 4, 4
- Riboflavin metabolism: 4, 4
- Aminobenzoate degradation: 4, 3
- Selenocompound metabolism: 4, 7
- Glyoxylate and dicarboxylate metabolism: 4, 2
- Vitamin B6 metabolism: 4, 2
- Pyruvate metabolism: 4, 4
- Lysine biosynthesis: 4, 7
- Fatty Acid Degradation: 3, 4
- D-Glutamine and D-glutamate metabolism: 3, 4
- Drug metabolism - cytochrome P450: 3, 1
- Carbon fixation in photosynthetic organisms: 3, 4
- Methane metabolism: 3, 3
- Fructose and mannose metabolism: 3, 3
- Tryptophan metabolism: 3, 2
- Propanoate metabolism: 3, 3
- Taurine and hypotaurine metabolism: 3, 2
- Valine, leucine and isoleucine biosynthesis: 3, 3
- Citrate cycle (TCA cycle): 3, 4
- Naphthalene degradation: 2, 2
- Butanoate metabolism: 2, 2
- Ascorbate and aldarate metabolism: 2, 2
- Biotin metabolism: 2, 2
- molybdenum cofactor biosynthesis: 2, 4
- Nitrogen metabolism: 2, 4
- Aminoacyl-tRNA biosynthesis: 2, 4
- Limonene and pinene degradation: 2, 2
- Ubiquinone and other terpenoid-quinone biosynthesis: 2, 2
- Histidine metabolism: 2, 2
- Cyanoamino acid metabolism: 2, 1
- D-Alanine metabolism: 2, 3
- Inositol phosphate metabolism: 2, 1
- Pentose and glucuronate interconversions: 2, 2
- Glutathione metabolism: 2, 1
- archaetidylserine and archaetidylethanolamine biosynthesis: 2, 0
- canavanine degradation: 2, 0
- Carotenoid biosynthesis: 2, 0
- hypotaurine degradation: 2, 0
- pyoverdine I biosynthesis: 2, 0
- enterobacterial common antigen biosynthesis: 1, 1
- base-degraded thiamine salvage: 1, 1
- lactose degradation II: 1, 5
- Metabolism of xenobiotics by cytochrome P450: 1, 1
- Retinol metabolism: 1, 1
- ribose phosphorylation: 1, 1
- Chlorocyclohexane and chlorobenzene degradation: 1, 1
- Styrene degradation: 1, 1
- Fatty acid elongation: 1, 1
- Caprolactam degradation: 1, 1
- Biosynthesis of ansamycins: 1, 2
- Synthesis and degradation of ketone bodies: 1, 1
- phenazine-1-carboxylate biosynthesis: 1, 1
- superpathway of seleno-compound metabolism: 1, 2
- Sulfur metabolism: 1, 1
- Butirosin and neomycin biosynthesis: 1, 1
- cyanate degradation: 1, 1
- Phenylpropanoid biosynthesis: 1, 1
- Steroid hormone biosynthesis: 1, 1
- beta-Alanine metabolism: 1, 1
- cellulose degradation I (cellulosome): 1, 0
- pyruvate to cytochrome bo oxidase electron transfer: 1, 0
- poly(ribitol phosphate) wall teichoic acid biosynthesis I (B. subtilis): 1, 0
- L-methionine biosynthesis IV (archaea): 1, 0
- indole-3-acetate degradation: 1, 0
- fructoselysine and psicoselysine degradation: 1, 0
- superpathway of phospholipid biosynthesis I (bacteria): 1, 0
- superpathway of ergosterol biosynthesis I: 1, 0
- 1,3-propanediol biosynthesis (engineered): 1, 0
- nitrogen fixation I (ferredoxin): 1, 0
- hydrogen production I: 1, 0

Biomass reaction Biomass Reaction: 0.4 Protein biosynthesis + 0.15 RNA transcription + 0.05 DNA replication + 0.05 Lipid + 0.2 Cell Wall polymer + 0.2 Cofactor Pool + 20 H2O + 20 ATP => Biomass + 20 ADP + 20 Phosphate